hydroxyjasmonate sulfate biosynthesis

Organism: Fragaria vesca subsp. Vesca
Source: Fvesca_vescaCyc enzyme list, placed on PMN pathways by enzyme name (computationally predicted pathway/genome database)

Identifier: PWY-6235
Synonyms: OHJA sulfate biosynthesis; hydroxyjasmonic acid sulfate biosynthesis
Pathway class: Jasmonate Biosynthesis
Linked pathways: a jasmonate -> jasmonic acid biosynthesis; (-)-jasmonate -> jasmonic acid biosynthesis
Evidence in the reference record: experimental
References: PMID 12637544

Summary (from the reference record of this pathway):
Jasmonates are an important class of compounds, related to jasmonic acid, found in many, if not all, plant species. These compounds may participate in a number of biological processes including resistance to herbivores and some pathogens, senescence, reproductive development, and protection against ozone (reviewed in [PMID 19025383, 16807821, 17513307]). Many different jasmonate precursors and jasmonate derivatives, including trans-12-hydroxyjasmonate (12-OHJA) and a 12-hydroxyjasmonate sulfate (12-OHJA sulfate) have been identified throughout the plant kingdom [PMID 17995915]. No biological activity has been attributed to the sulfated 12-OHJA derivative. Unlike the active compound, methyl JA, a 12-hydroxyjasmonate sulfate does not inhibit germination or root elongation in tomato seedlings [PMID 17995915]. Moreover, this is not likely to be a hydrolyzable storage form of hydroxyjasmonate because the Arabidopsis genome is not predicted to encode sulfatases [PMID 12637544]. The biological relevance of 12-OHJA is more ambiguous. trans-12-hydroxyjasmonate behaves the same as a 12-hydroxyjasmonate sulfate in root growth and germination assays in tomato, suggesting that it is also biologically inactive in that species [PMID 17995915]. However, 12-OHJA can induce tuber formation in potatoes. 12-OHJA also prompts distinct sets of transcriptional changes when compared to other jasmonates in tomato [PMID 17995915]. Neither of these compounds has been functionally characterized in Arabidopsis thaliana. Two enzymes are required for this biological pathway. To date, no hydroxylase capable of catalyzing the formation of trans-12-hydroxyjasmonate or an 11-hydroxyjasmonate have been identified. But, in vitro analyses have led to the indentification of an enzyme, sulfotransferase, capable of acting on both these substrates [PMID 12637544]. As seen with other aspects of the JA biosynthetic pathway, there may be multiple levels of regulation controlling the synthesis of these compounds. For example, transcript levels of the ST2A enzyme are up-regulated by its substrate, trans-12-hydroxyjasmonate indicating a possible feed-forward loop to tightly regulate the level of free 12-OHJA in Arabidopsis thaliana [PMID 12637544].

Reaction steps:
1. a jasmonate + dioxygen + NADPH + H+ => tuberonic acid + NADP+ + H2O (EC 1.14.13.dl; RXN-10450)
   no enzyme is linked to this step in the database
2. tuberonic acid + 3'-phosphoadenylyl-sulfate => adenosine 3',5'-bisphosphate + a 12-hydroxyjasmonate sulfate + H+ (EC 2.8.2; RXN-10451)
   enzyme: 12-hydroxyjasmonate sulfotransferase, encoded by FvH4_2g35250, FvH4_2g35253, FvH4_7g03900, FvH4_7g13430, FvH4_7g13440, FvH4_7g13441, FvH4_7g13451, FvH4_1g19370

Genes (8): FvH4_2g35250, FvH4_2g35253, FvH4_7g03900, FvH4_7g13430, FvH4_7g13440, FvH4_7g13441, FvH4_7g13451, FvH4_1g19370
